One subsystem of phaeogem Hapterophycus canaliculatus MALE, a genome-scale metabolic model of Hapterophycus canaliculatus: 4 reactions and 7 genes.

reaction | equation | compartment | EC | gene rule | PMID
RXN-20456 | NADPH + H2O -> (R)-NADPHX | cytosol | - | - | -
(6R)-6beta-hydroxy-1,4,5,6-tetrahydronicotinamide-adenine-dinucleotide-phosphate 6-epimerase | (R)-NADPHX -> (S)-NADPHX | cytosol | - | (H_canaliculatus_M_contigs15096_3_1) or (H_canaliculatus_M_contigs29866_1_1) or (H_canaliculatus_M_contigs5866_1_1) or (H_canaliculatus_M_contigs15096_3_1 and H_canaliculatus_M_contigs29866_1_1) or (H_canaliculatus_M_contigs42375_1_1 and H_canaliculatus_M_contigs1142_3_1 and H_canaliculatus_M_contigs4462_1_1) or (H_canaliculatus_M_contigs4462_1_1) | -
(6S)-6beta-hydroxy-1,4,5,6-tetrahydronicotinamide-adenine-dinucleotide-phosphate hydro-lyase (ADP-hydrolysing; NADPH-forming) | (S)-NADPHX + ADP -> NADPH + AMP + phosphate + H+ | cytosol | - | H_canaliculatus_M_contigs22641_1_2 | -
RXN-20457 | NADPH + H2O -> (S)-NADPHX | cytosol | - | - | -

Subsystem: NADPH repair (prokaryotes)